ABC transporters - Thioalkalivibrio paradoxus
KEGG pathway tti02010
Organism: Thioalkalivibrio paradoxus (Prokaryotes > Bacteria > other Gammaproteobacteria > Thioalkalivibrio)
Projected from a reference pathway through KEGG orthologs, so not all of it need apply to this organism.
Class: Environmental Information Processing > Membrane transport

[Interactions and regulation (reference wiring, genes placed by orthology)]
Orthophosphate is linked to the complex of pstB + THITH_11800 [pstA] + THITH_11805 [pstC] + THITH_11810 [pstS]/THITH_16840 [pstS] (relation type not given).
Tungstate is linked to the complex of THITH_02060 [tupC] + THITH_02055 [tupB] + THITH_02065 [tupA] (relation type not given).
Nitrate/Nitrite/Cyanate is linked to the complex of THITH_05395 [nrtC] + THITH_05390 [nrtB] + THITH_05385 [nrtA] (relation type not given).
Orthophosphoric monoester is linked to the complex of THITH_11735 [phnC] + THITH_11740 [phnE] + THITH_11730 [phnD] (relation type not given).
Lipopolysaccharide is linked to the complex of THITH_09880 [wzt]/THITH_10035 [wzt] + THITH_09885 [wzm]/THITH_10140 [wzm] (relation type not given).
Lipo-oligosaccharide is linked to the complex of THITH_07145 [nodI] + THITH_07140 [nodJ] (relation type not given).
Oleandomycin is linked to the complex of THITH_05275 [oleC4] + THITH_05270 [oleC5] (relation type not given).
Fe3+ is linked to the complex of THITH_15205 [afuC] + THITH_15200 [afuB] + THITH_15195 [afuA] (relation type not given).
Molybdate is linked to the complex of THITH_03050 [modC] + THITH_03055 [modB] + THITH_03060 [modA] (relation type not given).
Lipoprotein is linked to the complex of THITH_07910 [lolD] + THITH_07905 [lolC_E_F] (relation type not given).
Lipopolysaccharide is linked to the complex of THITH_14655 [lptB] + THITH_03825 [lptG] + THITH_03820 [lptF] (relation type not given).
Heme is linked to the complex of THITH_06915 [ccmA] + THITH_06910 [ccmB] + THITH_06905 [ccmC] (relation type not given).
Maltose/Maltodextrin is linked to THITH_10885 [msmX] (relation type not given).
Betaine/Choline/L-Proline is linked to the complex of THITH_08690 [proV] + THITH_08685 [proW] + THITH_08680 [proX] (relation type not given).
Galactose oligosaccharide/Cyclomaltodextrin/Maltodextrin is linked to THITH_10885 [msmX] (relation type not given).
Melibiose/Raffinose/Isomaltotriose is linked to THITH_10885 [msmX] (relation type not given).
Mannitol/D-Sorbitol is linked to THITH_10885 [msmX] (relation type not given).
Sucrose/Maltose/alpha,alpha-Trehalose is linked to THITH_10885 [msmX] (relation type not given).
Cellobiose is linked to THITH_10885 [msmX] (relation type not given).
alpha-1,5-L-Arabinobiose/alpha-1,5-L-Arabinotriose/alpha-1,5-L-Arabinotetraose is linked to THITH_10885 [msmX] (relation type not given).
Chitobiose is linked to THITH_10885 [msmX] (relation type not given).
Phospholipid is linked to the complex of THITH_10695 [mlaF]/THITH_14620 [mlaF] + THITH_10700 [mlaE]/THITH_14615 [mlaE] + THITH_14605 [mlaC] + THITH_10690 [mlaD]/THITH_14610 [mlaD] + THITH_14600 [mlaB] (relation type not given).
D-Glucose/D-Mannose is linked to THITH_10885 [msmX] (relation type not given).
Zinc cation is linked to the complex of THITH_11380 [znuC] + znuB + THITH_11385 [znuA] (relation type not given).
Cobalt ion is linked to the complex of THITH_07450 [cbiQ] + THITH_07445 [cbiM] + THITH_07455 [cbiO] (relation type not given).
Nickel is linked to the complex of THITH_07450 [cbiQ] + THITH_07445 [cbiM] + THITH_07455 [cbiO] + THITH_07435 [cbiK] (relation type not given).

[Genes]
THITH_02065: tungsten ABC transporter substrate-binding protein [K05772]
THITH_02055: ABC transporter permease [K05773]
THITH_02060: ABC transporter ATP-binding protein [K06857; EC 7.3.2.6]
THITH_05385: Bicarbonate-binding protein CmpA [K15576]
THITH_05390: bicarbonate ABC transporter permease [K15577]
THITH_05395: nitrate ABC transporter ATP-binding protein [K15578; EC 7.3.2.4]
THITH_03060: molybdate ABC transporter substrate-binding protein [K02020]
THITH_03055: molybdenum ABC transporter permease [K02018]
THITH_03050: molybdate ABC transporter ATPase [K02017; EC 7.3.2.5]
THITH_15195: iron deficiency-induced protein A [K02012]
THITH_15200: iron ABC transporter permease [K02011]
THITH_15205: iron ABC transporter ATP-binding protein [K02010; EC 7.2.2.7]
THITH_08680: glycine/betaine ABC transporter substrate-binding protein [K02002]
THITH_08685: ABC transporter permease [K02001]
THITH_08690: glycine/betaine ABC transporter ATP-binding protein [K02000; EC 7.6.2.9]
THITH_10885: sugar ABC transporter ATP-binding protein [K10112; EC 7.5.2.-]
THITH_14605: toluene tolerance protein [K07323]
THITH_10690: cell entry protein [K02067]
THITH_14610: organic solvent ABC transporter substrate-binding protein [K02067]
THITH_10700: hypothetical protein [K02066]
THITH_14615: ABC transporter permease [K02066]
THITH_14600: anti-sigma B factor antagonist [K07122]
THITH_10695: ABC transporter ATP-binding protein [K02065]
THITH_14620: toluene ABC transporter ATP-binding protein [K02065]
THITH_11810: phosphate-binding protein [K02040]
THITH_16840: hypothetical protein [K02040]
THITH_11805: phosphate ABC transporter permease [K02037]
THITH_11800: phosphate ABC transporter permease [K02038]
pstB (THITH_11795): phosphate ABC transporter ATP-binding protein [K02036; EC 7.3.2.1]
THITH_11730: phosphonate ABC transporter substrate-binding protein [K02044]
THITH_11740: ABC transporter permease [K02042]
THITH_11735: phosphonate ABC transporter [K02041; EC 7.3.2.2]
THITH_11385: ABC transporter substrate-binding protein [K09815]
znuB (THITH_11375): zinc transporter [K09816]
THITH_11380: zinc ABC transporter ATP-binding protein [K09817; EC 7.2.2.20]
THITH_07445: cobalt transporter CbiM [K02007]
THITH_07450: ABC transporter permease [K02008]
THITH_07455: ABC transporter [K02006]
THITH_07435: hypothetical protein [K10094]
THITH_07440: hypothetical protein [K16915]
THITH_09885: Wzm [K09690]
THITH_10140: hypothetical protein [K09690]
THITH_09880: sugar ABC transporter ATP-binding protein [K09691; EC 7.5.2.14]
THITH_10035: ABC transporter [K09691; EC 7.5.2.14]
THITH_07140: nodulation protein NodJ [K09694]
THITH_07145: ABC transporter ATP-binding protein [K09695]
THITH_05270: ABC transporter [K18233]
THITH_05275: ABC transporter [K18232]
THITH_07905: cell division protein FtsX [K09808]
THITH_07910: ABC transporter ATP-binding protein [K09810; EC 7.6.2.-]
THITH_06900: hemagglutination activity protein [K02196]
THITH_16175: hemagglutination activity protein [K02196]
THITH_06905: heme ABC transporter permease [K02195]
THITH_06910: heme ABC transporter permease [K02194]
THITH_06915: transcriptional regulator [K02193; EC 7.6.2.5]
THITH_03820: permease [K07091]
THITH_03825: permease [K11720]
THITH_14655: lipopolysaccharide ABC transporter ATP-binding protein [K06861; EC 7.5.2.5]
THITH_08430: ABC transporter permease [K19341]
THITH_08435: copper ABC transporter ATP-binding protein [K19340]
THITH_16460: hypothetical protein [K09811]
THITH_16455: cell division protein FtsE [K09812]
THITH_12085: ATP-binding protein [K11085; EC 7.5.2.6]
THITH_03770: ABC transporter [K24821]
THITH_00645: ABC transporter [K12541]
THITH_13955: hypothetical protein [K16012]
THITH_13950: ABC transporter permease [K16013]
